Organism: Danio rerio

Inferred computationally, by protein orthology, from the curated human pathway; names of forms and residue numbers follow that pathway's proteins.

Steps, following the curated links (steps without a link are placed after those that make their inputs):

Step 1. I(1,3,4)P3 is dephosphorylated to I(3,4)P2 by INPP1 in the cytosol
Equation: I(1,3,4)P3 + H2O → I(3,4)P2 + Pi
Compartment: cytosol
Catalysed by: INPP1:Mg2+, inositol-1,3,4-trisphosphate 1-phosphatase activity (EC 3.1.3)
Where:
  I(1,3,4)P3 = 1D-myo-inositol 1,3,4-trisphosphate(6-)
  I(3,4)P2 = 1D-myo-inositol 3,4-biphosphate(4-)
  INPP1:Mg2+ = complex of A0A8N7TAF6, Mg2+
PMID: 8390685
Follows, from another pathway: I(1,3,4,5)P4 is dephosphorylated to I(1,3,4)P3 by INPP5[3]/ITPK1 in the cytosol; I(1,3,4,6)P4 is dephosphorylated to I(1,3,4)P3 by ITPK1 in the cytosol
Followed by: step 2

Step 2. I(3,4)P2 is dephosphorylated to I3P by INPP4A/B in the cytosol
Equation: I(3,4)P2 + H2O → Pi + I3P
Compartment: cytosol
Catalysed by: inpp4aa, inositol-3,4-bisphosphate 4-phosphatase activity (EC 3.1.3)
Where:
  I3P = 1D-myo-inositol 3-phosphate(2-)
PMID: 9295334, 7608176
Followed by: step 3

Step 3. I3P is dephosphorylated to Ins by IMPA1/2 in the cytosol
Equation: I3P + H2O → Ins + Pi
Compartment: cytosol
Catalysed by: IMPA1/2, inositol monophosphate 3-phosphatase activity (EC 3.1.3.25)
Where:
  Ins = myo-inositol
  IMPA1/2 = any of IMPA1 dimer, IMPA2 dimer
  IMPA1 dimer = complex of 2 IMPA1:Mg2+
  IMPA1:Mg2+ = complex of Mg2+, IMPA1
  IMPA2 dimer = complex of 2 IMPA2:Mg2+
  IMPA2:Mg2+ = complex of Mg2+, IMPA2
PMID: 17068342
Followed by: step 4

Step 4. MIOX oxidises Ins to GlcA
Equation: Ins + O2 → H+ + GlcA + H2O
Compartment: cytosol
Catalysed by: MIOX:2xFe2+, inositol oxygenase activity (EC 1.13.99.1)
Where:
  GlcA = D-glucopyranuronate
  MIOX:2xFe2+ = complex of MIOX, 2 Fe2+
PMID: 18364358, 15504367

Step 5. I(1,4,5)P3 is dephosphorylated to I(1,4)P2 by INPP5A/B at the plasma membrane
Equation: IP3 + H2O → I(1,4)P2 + Pi
Compartment: cytosol
Catalysed by: inpp5l [plasma membrane], inositol-1,4,5-trisphosphate 5-phosphatase activity (EC 3.1.3.56)
Where:
  IP3 = 1D-myo-inositol 1,4,5-trisphosphate(6-)
  I(1,4)P2 = 1D-myo-inositol 1,4-bisphosphate(4-)
PMID: 15474001, 7721860, 8006039, 1718960
Follows, from another pathway: PI(4,5)P2 is hydrolysed to I(1,4,5)P3 and DAG by cytosolic PLC[2] at the plasma membrane; PI(4,5)P2 is hydrolysed to I(1,4,5)P3 and DAG by tethered PLC[1] at the plasma membrane; PL(C)D4:3xCa2+ hydrolse PI(4,5)P2 to I(1,4,5)P3 and DAG at the ER membrane; I(1,3,4,5)P4 is dephosphorylated to I(1,4,5)P3 by PTEN in the cytosol
Followed by: step 7

Step 6. I(1,4,5)P3 is dephosphorylated to I(1,4)P2 by INPP5(4) in the cytosol
Equation: IP3 + H2O → I(1,4)P2 + Pi
Compartment: cytosol
Catalysed by: OCRL, inositol-1,4,5-trisphosphate 5-phosphatase activity (EC 3.1.3.56)
PMID: 15474001, 9430698, 10593988, 7761412
Follows, from another pathway: PI(4,5)P2 is hydrolysed to I(1,4,5)P3 and DAG by cytosolic PLC[2] at the plasma membrane; PI(4,5)P2 is hydrolysed to I(1,4,5)P3 and DAG by tethered PLC[1] at the plasma membrane; PL(C)D4:3xCa2+ hydrolse PI(4,5)P2 to I(1,4,5)P3 and DAG at the ER membrane; I(1,3,4,5)P4 is dephosphorylated to I(1,4,5)P3 by PTEN in the cytosol
Followed by: step 7

Step 7. I(1,4)P2 is dephosphorylated to I4P by INPP1 in the cytosol
Equation: I(1,4)P2 + H2O → Pi + I4P
Compartment: cytosol
Catalysed by: INPP1:Mg2+, inositol-1,4-bisphosphate 1-phosphatase activity (EC 3.1.3.57)
Where:
  I4P = 1D-myo-inositol 4-phosphate(2-)
PMID: 8390685
Followed by: step 8

Step 8. I4P is dephosphorylated to Ins by IMPA1/2 in the cytosol
Equation: I4P + H2O → Ins + Pi
Compartment: cytosol
Catalysed by: IMPA1/2, inositol monophosphate 4-phosphatase activity (EC 3.1.3.25)
PMID: 17068342

Step 9. I(1,3,4)P3 is dephosphorylated to I(1,3)P2 by INPP4A/B in the cytosol
Equation: I(1,3,4)P3 + H2O → Pi + I(1,3)P2
Compartment: cytosol
Catalysed by: inpp4aa, inositol-1,3,4-trisphosphate 4-phosphatase activity (EC 3.1.3)
Where:
  I(1,3)P2 = 1D-myo-inositol 1,3-biphosphate(4-)
PMID: 9295334, 7608176
Follows, from another pathway: I(1,3,4,5)P4 is dephosphorylated to I(1,3,4)P3 by INPP5[3]/ITPK1 in the cytosol; I(1,3,4,6)P4 is dephosphorylated to I(1,3,4)P3 by ITPK1 in the cytosol

Step 10. I1P is dephosphorylated to Ins by IMPA1/2 in the cytosol
Equation: I1P + H2O → Ins + Pi
Compartment: cytosol
Catalysed by: IMPA1/2, inositol monophosphate 1-phosphatase activity (EC 3.1.3.25)
Where:
  I1P = 1D-myo-inositol 1-phosphate(2-)
PMID: 1377913, 17068342

Participating genes (7): A0A8N7TAF6, impa1, impa2, inpp4aa, inpp5l, miox, ocrl

These steps make up the pathway: Synthesis of IP2, IP, and Ins in the cytosol
Reactome R-DRE-1855183; GO: inositol phosphate metabolic process (GO:0043647)

Part of: Inositol phosphate metabolism

PMID: 15024000, 11331907, 20414202, 17068342